RNA biosynthesis > RNA polymerase II-dependent transcription > pre-initiation complex > TFIId basal transcription regulation complex > TATA box-binding protein (TBP) component
Ostreococcus lucimarinus, MapMan bin assignment (Mercator4 X4, Ensembl Plants 39)

Identifier: 15.3.2.3.1
Parent bin: RNA biosynthesis > RNA polymerase II-dependent transcription > pre-initiation complex > TFIId basal transcription regulation complex

Genes assigned to this bin (1):
- GTF3501 (predicted protein)
